Organism: Amborella trichopoda
Source: MapMan bin assignment (PLAZA 5.0)

Genes assigned to this bin (2):
- ATR0100G018
- ATR0626G102

MapMan bin: Phytohormone action > brassinosteroid > perception and signal transduction > receptor complex > receptor kinase inhibitor (BKI)
Identifier: 11.3.2.1.3
Parent bin: Phytohormone action > brassinosteroid > perception and signal transduction > receptor complex
